Purine nucleoside salvage in Hymenobacter oligotrophus

Class: Purine metabolism. Proteins placed by automatic annotation (unreviewed entries).

Other members. Genes: D3Y59_08125 (A0A3B7QYU2)
